Organism: Pontibacter mucosus. Proteins placed by automatic annotation (unreviewed entries).

Member: aldose 1-epimerase (EC 5.1.3.3). Genes: C8N40_106248 (A0A2T5YGK7)
  alpha-D-glucose = beta-D-glucose [RHEA:10264]

Pathway: hexose metabolism (carbohydrate metabolism) in Pontibacter mucosus.
